Pathway: Glutathione metabolism - Metamycoplasma phocicerebrale
KEGG pathway mphc00480
Organism: Metamycoplasma phocicerebrale (Prokaryotes > Bacteria > Mycoplasmatota > Metamycoplasma)
The steps and any description are KEGG's general ones. This genome's genes are matched to them by orthology.
Class: Metabolism > Metabolism of other amino acids

## Reactions
- Cys-Gly => Glycine + L-Cysteine. Cys-Gly + H2O <=> L-Cysteine + Glycine (R00899, EC 3.4.11.1). Catalysed by leucyl aminopeptidase: DMC14_002725, DMC14_002730.
- R-S-Cysteinylglycine => S-Substituted L-cysteine + Glycine. R-S-Cysteinylglycine + H2O <=> S-Substituted L-cysteine + Glycine (R04951, EC 3.4.11.1). Catalysed by leucyl aminopeptidase: DMC14_002725, DMC14_002730.
